Aminoacyl-tRNA biosynthesis in Bipolaris sorokiniana
Subsystem of Bipolaris sorokiniana Step 82 post secure gene annotations (JorgeAEP/JorgeEspejel_MasterThesis), a genome-scale metabolic model of Bipolaris sorokiniana. It holds 7 reactions and 9 genes.

1. L-asparagine:tRNA(Asn) ligase (AMP-forming), EC 6.1.1.22
   ATP + L-Asparagine + tRNA(Asn) => Diphosphate + AMP + L-Asparaginyl-tRNA(Asn)  (cytosol)
   Genes: COCSADRAFT_35081 or COCSADRAFT_81349
   Rhea 11183; KEGG R03648; MetaNetX MNXR153028
   Note: Included by getKEGGModelForOrganism (using HMMs)

2. Asp-tRNA(Asn):L-glutamine amido-ligase (ADP-forming), EC 6.3.5.6
   ADP + Orthophosphate + L-Glutamate + L-Asparaginyl-tRNA(Asn) => H2O + ATP + L-Glutamine + L-Aspartyl-tRNA(Asn)  (cytosol)
   Genes: COCSADRAFT_185877 or COCSADRAFT_112659
   Rhea 14516; KEGG R04212; MetaNetX MNXR153024
   Note: Included by getKEGGModelForOrganism (using HMMs)

3. L-glutamine:tRNA(Gln) ligase (AMP-forming), EC 6.1.1.18
   ATP + L-Glutamine + tRNA(Gln) <=> Diphosphate + AMP + Glutaminyl-tRNA  (cytosol)
   Genes: COCSADRAFT_200946
   Rhea 20124; KEGG R03652; MetaNetX MNXR145061
   Note: Included by getKEGGModelForOrganism (using HMMs)

4. Glu-tRNA(Gln):L-glutamine amido-ligase (ADP-forming), EC 6.3.5.7
   ADP + Orthophosphate + L-Glutamate + Glutaminyl-tRNA <=> H2O + ATP + L-Glutamine + L-Glutamyl-tRNA(Gln)  (cytosol)
   Genes: COCSADRAFT_185877 or COCSADRAFT_112659
   Rhea 17524; KEGG R03905; MetaNetX MNXR145056
   Note: Included by getKEGGModelForOrganism (using HMMs)

5. L-glutamate:tRNA(Gln) ligase (AMP-forming), EC 6.1.1.24
   ATP + L-Glutamate + tRNA(Gln) <=> Diphosphate + AMP + L-Glutamyl-tRNA(Gln)  (cytosol)
   Genes: COCSADRAFT_262687
   Rhea 18400 64615; KEGG R03651; MetaNetX MNXR145085
   Note: Included by getKEGGModelForOrganism (using HMMs)

6. L-methionine:tRNAMet ligase (AMP-forming), EC 6.1.1.10
   ATP + L-Methionine + tRNA(Met) => Diphosphate + AMP + L-Methionyl-tRNA  (cytosol)
   Genes: COCSADRAFT_121626 or COCSADRAFT_122325
   Rhea 13484; KEGG R03659; MetaNetX MNXR145598
   Note: Included by getKEGGModelForOrganism (using HMMs)

7. 10-formyltetrahydrofolate:L-methionyl-tRNA N-formyltransferase, EC 2.1.2.9
   10-Formyltetrahydrofolate + L-Methionyl-tRNA <=> Tetrahydrofolate + N-Formylmethionyl-tRNA  (cytosol)
   Genes: COCSADRAFT_79189
   Rhea 24383; KEGG R03940; MetaNetX MNXR153588
   Note: Included by getKEGGModelForOrganism (using HMMs)